Organism: Psychrobacter frigidicola. Proteins placed by automatic annotation (unreviewed entries).

Sub-pathway: pyridoxine 5'-phosphate from D-erythrose 4-phosphate
Step 2 of 5: 4-phosphoerythronate dehydrogenase (EC 1.1.1.290). Genes: pdxB (ES754_08540, A0A5C7A0Z9)
  4-phospho-D-erythronate + NAD(+) = (R)-3-hydroxy-2-oxo-4-phosphooxybutanoate + NADH + H(+) [RHEA:18829]
Step 3 of 5: phosphoserine transaminase (EC 2.6.1.52). Genes: serC (ES754_03130, A0A5C7A626)
  O-phospho-L-serine + 2-oxoglutarate = 3-phosphooxypyruvate + L-glutamate [RHEA:14329]
  4-(phosphooxy)-L-threonine + 2-oxoglutarate = (R)-3-hydroxy-2-oxo-4-phosphooxybutanoate + L-glutamate [RHEA:16573]
Step 5 of 5: pyridoxine 5'-phosphate synthase (EC 2.6.99.2). Genes: pdxJ (ES754_08895, A0A5C7A5P3)
  3-amino-2-oxopropyl phosphate + 1-deoxy-D-xylulose 5-phosphate = pyridoxine 5'-phosphate + phosphate + 2 H2O + H(+) [RHEA:15265]

Pathway: pyridoxine 5'-phosphate biosynthesis (cofactor biosynthesis) in Psychrobacter frigidicola.
